Path2Models BMID000000142220: Chloroalkane and chloroalkene degradation
Organism: Octadecabacter antarcticus 307
3 reactions and 4 genes.
The model assigns no subsystems; reactions are grouped by the KEGG pathway of their KEGG reaction, so a group may be only a fragment of its pathway. Arrows are two-way because the pipeline did not curate directions.

reaction | equation | compartment | EC | gene rule | PMID
Chloroacetic acid halidohydrolase | H(+) + glycolate + Cl(-) <-> chloroacetate + H2O | intracellular | 3.8.1.10, 3.8.1.2, 3.8.1.3, 3.8.1.9 | OAN307_c38750 or OAN307_c04870 or OAN307_c39800 | -
trans-3-Chloro-2-propene-1-ol:NAD+ oxidoreductase | H(+) + NADH(2-) + trans-3-Chloroallyl aldehyde <-> 3-chloroprop-2-en-1-ol + NAD(+) | intracellular | 1.1.1.1 | OAN307_c20620 | -
cis-3-chloro-2-propene-1-ol:NAD+ oxidoreductase | H(+) + NADH(2-) + cis-3-Chloroallyl aldehyde <-> cis-3-chloroprop-2-en-1-ol + NAD(+) | intracellular | 1.1.1.1 | OAN307_c20620 | -